Folate Metabolism in Pediococcus ethanolidurans DSM 22301
Subsystem of EMBL GEMs Pediococcus ethanolidurans DSM 22301, a genome-scale metabolic model of Pediococcus ethanolidurans DSM 22301. It holds 10 reactions and 8 genes.
The model file names no subsystems; reactions are grouped by the subsystem or pathway that their identifiers have in BiGG, VMH, KEGG or MetaCyc, so a group may be only a fragment of its pathway.

reaction | equation | compartment | EC | gene rule | PMID
Dihydrofolate reductase | 7,8-Dihydrofolate + NADP+ ⇌ NADPH + Folate | cytosol | - | WP_057806037.1 | -
Formate-tetrahydrofolate ligase | ATP + Formate + 5,6,7,8-Tetrahydrofolate → 10-Formyltetrahydrofolate + ADP + Phosphate | cytosol | 6.3.4.3 | WP_057805654.1 | -
Methenyltetrahydrofolate cyclohydrolase | H2O + 5,10-Methenyltetrahydrofolate ⇌ 10-Formyltetrahydrofolate + H+ | cytosol | 3.5.4.9 | WP_057805654.1 or WP_057806251.1 | -
Glycolaldehyde dehydrogenase | Glycolaldehyde + H2O + NAD+ → Glycolate + 2 H+ + NADH | cytosol | 1.2.1.21 | - | -
2-amino-4-hydroxy-6-hydroxymethyldihydropteridine diphosphokinase | ATP + 2 Amino 4 hydroxy 6 hydroxymethyl 7 8 dihydropteridine → AMP + H+ + 2 Amino 4 hydroxy 6 hydroxymethyl 7 8 dihydropteridine diphosphate | cytosol | - | WP_057806505.1 | -
Dihydropteroate synthase | 4-Aminobenzoate + 2 Amino 4 hydroxy 6 hydroxymethyl 7 8 dihydropteridine diphosphate → Dihydropteroate + Diphosphate | cytosol | 2.5.1.15 | WP_057806497.1 | -
Methylenetetrahydrofolate dehydrogenase (NADP) | 5,10-Methylenetetrahydrofolate + NADP+ ⇌ 5,10-Methenyltetrahydrofolate + NADPH | cytosol | 1.5.1.5 | WP_057806251.1 | -
Tetrahydrofolate aminomethyltransferase | H2O + 5,10-Methenyltetrahydrofolate → 5-Formyltetrahydrofolate + H+ | cytosol | 2.1.2.10 | WP_057807263.1 | -
5 formethyltetrahydrofolate cyclo ligase | 5-Formyltetrahydrofolate + ATP → ADP + 5,10-Methenyltetrahydrofolate + Phosphate | cytosol | 6.3.3.2 | WP_074693826.1 | -
5 10 methylenetetrahydrofolatereductase  NADPH | 2 H+ + 5,10-Methylenetetrahydrofolate + NADPH → 5-Methyltetrahydrofolate + NADP+ | cytosol | 1.5.1.20 | WP_057805172.1 | -

Genes: WP_057806037.1, WP_057806497.1, WP_074693826.1, WP_057805654.1, WP_057806505.1, WP_057806251.1, WP_057805172.1, WP_057807263.1